Pyrimidine catabolism in Domibacillus aminovorans DSM 4337
Subsystem of EMBL GEMs Domibacillus aminovorans DSM 4337, a genome-scale metabolic model of Domibacillus aminovorans DSM 4337. It holds 3 reactions and 1 gene.
The model file names no subsystems; reactions are grouped by the subsystem or pathway that their identifiers have in BiGG, VMH, KEGG or MetaCyc, so a group may be only a fragment of its pathway.

reaction | equation | compartment | EC | gene rule | PMID
DHPM1: Dihydropyrimidinase (5,6-dihydrouracil) | 5,6-dihydrouracil + H2O -> H+ + N-Carbamoyl-beta-alanine | cytosol | 3.5.2.2 | - | -
UPPN: B-ureidopropionase | 2 H+ + H2O + N-Carbamoyl-beta-alanine -> Beta-Alanine + CO2 + Ammonium | cytosol | 3.5.1.6 | WP_018395708.1 | -
DURAD: Dihydrouracil dehydrogenase (NADP) | 5,6-dihydrouracil + Nicotinamide adenine dinucleotide phosphate <-> H+ + Nicotinamide adenine dinucleotide phosphate - reduced + Uracil | cytosol | 1.3.1.2 | - | -